ecModel_batch_improved (Yeast-Species-GEMs, ec_Lachancea_fermentati_GEM): Terpenoid backbone biosynthesis
Organism: Lachancea fermentati
84 reactions and 14 genes.

- isopentenyl diphosphate + pentaprenyl diphosphate → diphosphate + hexaprenyl diphosphate in the mitochondrion. trans-pentaprenyltranstransferase (EC 2.5.1.-), encoded by A0A1G4MA40_LACFM.
- 2 acetyl-CoA → acetoacetyl-CoA + CoA in the cytoplasm. acetyl-CoA C-acetyltransferase (EC 2.3.1.9), encoded by A0A1G4MJJ4_LACFM.
- acetoacetyl-CoA + CoA → 2 acetyl-CoA in the cytoplasm. acetyl-CoA C-acetyltransferase (reversible) (EC 2.3.1.9), encoded by A0A1G4MJJ4_LACFM.
- acetoacetyl-CoA + acetyl-CoA + H2O + 0.0041646 prot_A0A1G4M8P9 → 3-hydroxy-3-methylglutaryl-CoA + CoA + H+ in the cytoplasm. hydroxymethylglutaryl CoA synthase (No1), encoded by A0A1G4M8P9_LACFM.
- 3-hydroxy-3-methylglutaryl-CoA + 2 H+ + 2 NADPH + 0.0012077 prot_A0A1G4M6A5 → (R)-mevalonate + CoA + 2 NADP(+) in the cytoplasm. hydroxymethylglutaryl CoA reductase (No1), encoded by A0A1G4M6A5_LACFM.
- (R)-mevalonate + ATP + 1.2684e-05 prot_A0A1G4MCT4 → (R)-5-phosphomevalonic acid + ADP + H+ in the cytoplasm. mevalonate kinase (atp) (No1), encoded by A0A1G4MCT4_LACFM.
- (R)-5-phosphomevalonic acid + ATP + 2.7233e-05 prot_A0A1G4MCY7 → (R)-5-diphosphomevalonic acid + ADP in the cytoplasm. phosphomevalonate kinase (No1), encoded by A0A1G4MCY7_LACFM.
- (R)-5-diphosphomevalonic acid + ATP + 5.6689e-05 prot_A0A1G4M9A1 → ADP + CO2 + isopentenyl diphosphate + phosphate in the cytoplasm. mevalonate pyrophoshate decarboxylase (No1), encoded by A0A1G4M9A1_LACFM.
- isopentenyl diphosphate + prenyl diphosphate(3-) → diphosphate + geranyl diphosphate in the cytoplasm. dimethylallyltranstransferase (EC 2.5.1.1, 2.5.1.10), encoded by A0A1G4MH26_LACFM.
- geranyl diphosphate + isopentenyl diphosphate → farnesyl diphosphate + diphosphate in the cytoplasm. geranyltranstransferase (EC 2.5.1.1, 2.5.1.10), encoded by A0A1G4MH26_LACFM.
- farnesyl diphosphate + isopentenyl diphosphate → geranylgeranyl diphosphate + diphosphate in the cytoplasm. farnesyltranstransferase (EC 2.5.1.-, 2.5.1.1, 2.5.1.10, 2.5.1.29), encoded by A0A1G4MI82_LACFM.
- isopentenyl diphosphate → prenyl diphosphate(3-) in the cytoplasm. isopentenyl-diphosphate D-isomerase (EC 5.3.3.2), encoded by A0A1G4MI07_LACFM.
- prenyl diphosphate(3-) → isopentenyl diphosphate in the cytoplasm. isopentenyl-diphosphate D-isomerase (reversible) (EC 5.3.3.2), encoded by A0A1G4MI07_LACFM.
- (R)-mevalonate + CTP + 1.2684e-05 prot_A0A1G4MCT4 → (R)-5-phosphomevalonic acid + CDP + H+ in the cytoplasm. mevalonate kinase (ctp) (No1), encoded by A0A1G4MCT4_LACFM.
- (R)-mevalonate + GTP + 1.2684e-05 prot_A0A1G4MCT4 → (R)-5-phosphomevalonic acid + GDP + H+ in the cytoplasm. mevalonate kinase (gtp) (No1), encoded by A0A1G4MCT4_LACFM.
- (R)-mevalonate + UTP + 1.2684e-05 prot_A0A1G4MCT4 → (R)-5-phosphomevalonic acid + H+ + UDP in the cytoplasm. mevalonate kinase (UTP) (No1), encoded by A0A1G4MCT4_LACFM.
- 2 acetyl-CoA → acetoacetyl-CoA + CoA in the mitochondrion. acetyl-CoA C-acetyltransferase (EC 2.3.1.9), encoded by A0A1G4MJJ4_LACFM.
- acetoacetyl-CoA + CoA → 2 acetyl-CoA in the mitochondrion. acetyl-CoA C-acetyltransferase (reversible) (EC 2.3.1.9), encoded by A0A1G4MJJ4_LACFM.
- acetoacetyl-CoA [mitochondrion] + acetyl-CoA [mitochondrion] + H2O [mitochondrion] + 0.0041646 prot_A0A1G4M8P9 [cytoplasm] → 3-hydroxy-3-methylglutaryl-CoA [mitochondrion] + CoA [mitochondrion] + H+ [mitochondrion]. hydroxymethylglutaryl CoA synthase (No1), encoded by A0A1G4M8P9_LACFM.
- 4-hydroxybenzoate + nonaprenyl diphosphate + 0.0023148 prot_A0A1G4MAJ9 + 0.0023148 prot_A0A1G4MDR1 → diphosphate + 2 H+ + nonaprenyl 4-hydroxybenzoate in the cytoplasm. CAAX farnesyltransferase (No1), encoded by A0A1G4MDR1_LACFM and A0A1G4MAJ9_LACFM.
- diphosphate + 2 H+ + nonaprenyl 4-hydroxybenzoate + 0.0023148 prot_A0A1G4MAJ9 + 0.0023148 prot_A0A1G4MDR1 → 4-hydroxybenzoate + nonaprenyl diphosphate in the cytoplasm. CAAX farnesyltransferase (reversible) (No1), encoded by A0A1G4MDR1_LACFM and A0A1G4MAJ9_LACFM.
- farnesyl diphosphate + isopentenyl diphosphate → pmet_r_0281 in the lipid particle. cis-prenyltransferase step 01 (arm), encoded by A0A1G4MAD7_LACFM or A0A1G4ML80_LACFM.
- pmet_r_0281 [lipid particle] + 8.4175e-05 prot_A0A1G4MAD7 [cytoplasm] → diphosphate [lipid particle] + geranylgeranyl diphosphate [lipid particle]. cis-prenyltransferase step 01 (No1), encoded by A0A1G4MAD7_LACFM.
- geranylgeranyl diphosphate + isopentenyl diphosphate → pmet_r_0282 in the lipid particle. cis-prenyltransferase step 02 (arm), encoded by A0A1G4MAD7_LACFM or A0A1G4ML80_LACFM.
- 0.00081699 prot_A0A1G4MAD7 [cytoplasm] + pmet_r_0282 [lipid particle] → diphosphate [lipid particle] + pentaprenyl diphosphate [lipid particle]. cis-prenyltransferase step 02 (No1), encoded by A0A1G4MAD7_LACFM.
- isopentenyl diphosphate + pentaprenyl diphosphate → pmet_r_0283 in the lipid particle. cis-prenyltransferase step 03 (arm), encoded by A0A1G4MAD7_LACFM or A0A1G4ML80_LACFM.
- 0.0075075 prot_A0A1G4MAD7 [cytoplasm] + pmet_r_0283 [lipid particle] → diphosphate [lipid particle] + hexaprenyl diphosphate [lipid particle]. cis-prenyltransferase step 03 (No1), encoded by A0A1G4MAD7_LACFM.
- hexaprenyl diphosphate + isopentenyl diphosphate → pmet_r_0284 in the lipid particle. cis-prenyltransferase step 04 (arm), encoded by A0A1G4MAD7_LACFM or A0A1G4ML80_LACFM.
- 0.0075075 prot_A0A1G4MAD7 [cytoplasm] + pmet_r_0284 [lipid particle] → diphosphate [lipid particle] + heptaprenyl diphosphate [lipid particle]. cis-prenyltransferase step 04 (No1), encoded by A0A1G4MAD7_LACFM.
- heptaprenyl diphosphate + isopentenyl diphosphate → pmet_r_0285 in the lipid particle. cis-prenyltransferase step 05 (arm), encoded by A0A1G4MAD7_LACFM or A0A1G4ML80_LACFM.
- 0.0075075 prot_A0A1G4MAD7 [cytoplasm] + pmet_r_0285 [lipid particle] → diphosphate [lipid particle] + octaprenyl diphosphate [lipid particle]. cis-prenyltransferase step 05 (No1), encoded by A0A1G4MAD7_LACFM.
- isopentenyl diphosphate + octaprenyl diphosphate → pmet_r_0286 in the lipid particle. cis-prenyltransferase step 06 (arm), encoded by A0A1G4MAD7_LACFM or A0A1G4ML80_LACFM.
- 0.0075075 prot_A0A1G4MAD7 [cytoplasm] + pmet_r_0286 [lipid particle] → diphosphate [lipid particle] + nonaprenyl diphosphate [lipid particle]. cis-prenyltransferase step 06 (No1), encoded by A0A1G4MAD7_LACFM.
- isopentenyl diphosphate + nonaprenyl diphosphate → pmet_r_0287 in the lipid particle. cis-prenyltransferase step 07 (arm), encoded by A0A1G4MAD7_LACFM or A0A1G4ML80_LACFM.
- 0.0075075 prot_A0A1G4MAD7 [cytoplasm] + pmet_r_0287 [lipid particle] → decaprenyl diphosphate [lipid particle] + diphosphate [lipid particle]. cis-prenyltransferase step 07 (No1), encoded by A0A1G4MAD7_LACFM.
- decaprenyl diphosphate + isopentenyl diphosphate → pmet_r_0288 in the lipid particle. cis-prenyltransferase step 08 (arm), encoded by A0A1G4MAD7_LACFM or A0A1G4ML80_LACFM.
- 0.0075075 prot_A0A1G4MAD7 [cytoplasm] + pmet_r_0288 [lipid particle] → diphosphate [lipid particle] + undecaprenyl diphosphate [lipid particle]. cis-prenyltransferase step 08 (No1), encoded by A0A1G4MAD7_LACFM.
- isopentenyl diphosphate + undecaprenyl diphosphate → pmet_r_0289 in the lipid particle. cis-prenyltransferase step 09 (arm), encoded by A0A1G4MAD7_LACFM or A0A1G4ML80_LACFM.
- 0.0075075 prot_A0A1G4MAD7 [cytoplasm] + pmet_r_0289 [lipid particle] → diphosphate [lipid particle] + dodecaprenyl diphosphate [lipid particle]. cis-prenyltransferase step 09 (No1), encoded by A0A1G4MAD7_LACFM.
- dodecaprenyl diphosphate + isopentenyl diphosphate → pmet_r_0290 in the lipid particle. cis-prenyltransferase step 10 (arm), encoded by A0A1G4MAD7_LACFM or A0A1G4ML80_LACFM.
- 0.0075075 prot_A0A1G4MAD7 [cytoplasm] + pmet_r_0290 [lipid particle] → diphosphate [lipid particle] + tridecaprenyl diphosphate [lipid particle]. cis-prenyltransferase step 10 (No1), encoded by A0A1G4MAD7_LACFM.
- isopentenyl diphosphate + tridecaprenyl diphosphate → pmet_r_0291 in the lipid particle. cis-prenyltransferase step 11 (arm), encoded by A0A1G4MAD7_LACFM or A0A1G4ML80_LACFM.
- 0.0075075 prot_A0A1G4MAD7 [cytoplasm] + pmet_r_0291 [lipid particle] → diphosphate [lipid particle] + tetradecaprenyl diphosphate [lipid particle]. cis-prenyltransferase step 11 (No1), encoded by A0A1G4MAD7_LACFM.
- isopentenyl diphosphate + tetradecaprenyl diphosphate → pmet_r_0292 in the lipid particle. cis-prenyltransferase step 12 (arm), encoded by A0A1G4MAD7_LACFM or A0A1G4ML80_LACFM.
- 0.0075075 prot_A0A1G4MAD7 [cytoplasm] + pmet_r_0292 [lipid particle] → diphosphate [lipid particle] + pentadecaprenyl diphosphate [lipid particle]. cis-prenyltransferase step 12 (No1), encoded by A0A1G4MAD7_LACFM.
- isopentenyl diphosphate + pentadecaprenyl diphosphate → pmet_r_0293 in the lipid particle. cis-prenyltransferase step 13 (arm), encoded by A0A1G4MAD7_LACFM or A0A1G4ML80_LACFM.
- 0.0075075 prot_A0A1G4MAD7 [cytoplasm] + pmet_r_0293 [lipid particle] → diphosphate [lipid particle] + hexadecaprenyl diphosphate [lipid particle]. cis-prenyltransferase step 13 (No1), encoded by A0A1G4MAD7_LACFM.
- hexadecaprenyl diphosphate + isopentenyl diphosphate → pmet_r_0294 in the lipid particle. cis-prenyltransferase step 14 (arm), encoded by A0A1G4MAD7_LACFM or A0A1G4ML80_LACFM.
- 0.0075075 prot_A0A1G4MAD7 [cytoplasm] + pmet_r_0294 [lipid particle] → diphosphate [lipid particle] + heptadecaprenyl diphosphate [lipid particle]. cis-prenyltransferase step 14 (No1), encoded by A0A1G4MAD7_LACFM.
- heptadecaprenyl diphosphate + isopentenyl diphosphate → pmet_r_0295 in the lipid particle. cis-prenyltransferase step 15 (arm), encoded by A0A1G4MAD7_LACFM or A0A1G4ML80_LACFM.
- 0.0075075 prot_A0A1G4MAD7 [cytoplasm] + pmet_r_0295 [lipid particle] → diphosphate [lipid particle] + octadecaprenyl diphosphate [lipid particle]. cis-prenyltransferase step 15 (No1), encoded by A0A1G4MAD7_LACFM.
- isopentenyl diphosphate + octadecaprenyl diphosphate → pmet_r_0296 in the lipid particle. cis-prenyltransferase step 16 (arm), encoded by A0A1G4MAD7_LACFM or A0A1G4ML80_LACFM.
- 0.0075075 prot_A0A1G4MAD7 [cytoplasm] + pmet_r_0296 [lipid particle] → diphosphate [lipid particle] + nonadecaprenyl diphosphate [lipid particle]. cis-prenyltransferase step 16 (No1), encoded by A0A1G4MAD7_LACFM.
- isopentenyl diphosphate + nonadecaprenyl diphosphate → pmet_r_0297 in the lipid particle. cis-prenyltransferase step 17 (arm), encoded by A0A1G4MAD7_LACFM or A0A1G4ML80_LACFM.
- 0.0075075 prot_A0A1G4MAD7 [cytoplasm] + pmet_r_0297 [lipid particle] → diphosphate [lipid particle] + icosaprenyl diphosphate [lipid particle]. cis-prenyltransferase step 17 (No1), encoded by A0A1G4MAD7_LACFM.
- icosaprenyl diphosphate + isopentenyl diphosphate → pmet_r_0298 in the lipid particle. cis-prenyltransferase step 18 (arm), encoded by A0A1G4MAD7_LACFM or A0A1G4ML80_LACFM.
- 0.0075075 prot_A0A1G4MAD7 [cytoplasm] + pmet_r_0298 [lipid particle] → diphosphate [lipid particle] + henicosaprenyl diphosphate [lipid particle]. cis-prenyltransferase step 18 (No1), encoded by A0A1G4MAD7_LACFM.
- henicosaprenyl diphosphate + isopentenyl diphosphate → pmet_r_0299 in the lipid particle. cis-prenyltransferase step 19 (arm), encoded by A0A1G4MAD7_LACFM or A0A1G4ML80_LACFM.
- 0.0075075 prot_A0A1G4MAD7 [cytoplasm] + pmet_r_0299 [lipid particle] → diphosphate [lipid particle] + docosaprenyl diphosphate [lipid particle]. cis-prenyltransferase step 19 (No1), encoded by A0A1G4MAD7_LACFM.
- 0.0075075 prot_A0A1G4ML80 [cytoplasm] + pmet_r_0299 [lipid particle] → diphosphate [lipid particle] + docosaprenyl diphosphate [lipid particle]. cis-prenyltransferase step 19 (No2), encoded by A0A1G4ML80_LACFM.
- 0.0075075 prot_A0A1G4ML80 [cytoplasm] + pmet_r_0298 [lipid particle] → diphosphate [lipid particle] + henicosaprenyl diphosphate [lipid particle]. cis-prenyltransferase step 18 (No2), encoded by A0A1G4ML80_LACFM.
- 0.0075075 prot_A0A1G4ML80 [cytoplasm] + pmet_r_0297 [lipid particle] → diphosphate [lipid particle] + icosaprenyl diphosphate [lipid particle]. cis-prenyltransferase step 17 (No2), encoded by A0A1G4ML80_LACFM.
- 0.0075075 prot_A0A1G4ML80 [cytoplasm] + pmet_r_0296 [lipid particle] → diphosphate [lipid particle] + nonadecaprenyl diphosphate [lipid particle]. cis-prenyltransferase step 16 (No2), encoded by A0A1G4ML80_LACFM.
- diphosphate + octadecaprenyl diphosphate → pmet_r_0295_REV in the lipid particle. cis-prenyltransferase step 15 (reversible) (arm), encoded by A0A1G4MAD7_LACFM or A0A1G4ML80_LACFM.
- 8.4175e-05 prot_A0A1G4MAD7 [cytoplasm] + pmet_r_0295_REV [lipid particle] → heptadecaprenyl diphosphate [lipid particle] + isopentenyl diphosphate [lipid particle]. cis-prenyltransferase step 15 (reversible) (No1), encoded by A0A1G4MAD7_LACFM.
- diphosphate + heptadecaprenyl diphosphate → pmet_r_0294_REV in the lipid particle. cis-prenyltransferase step 14 (reversible) (arm), encoded by A0A1G4MAD7_LACFM or A0A1G4ML80_LACFM.
- 8.4175e-05 prot_A0A1G4MAD7 [cytoplasm] + pmet_r_0294_REV [lipid particle] → hexadecaprenyl diphosphate [lipid particle] + isopentenyl diphosphate [lipid particle]. cis-prenyltransferase step 14 (reversible) (No1), encoded by A0A1G4MAD7_LACFM.
- 8.4175e-05 prot_A0A1G4ML80 [cytoplasm] + pmet_r_0294_REV [lipid particle] → hexadecaprenyl diphosphate [lipid particle] + isopentenyl diphosphate [lipid particle]. cis-prenyltransferase step 14 (reversible) (No2), encoded by A0A1G4ML80_LACFM.
- 8.4175e-05 prot_A0A1G4ML80 [cytoplasm] + pmet_r_0295_REV [lipid particle] → heptadecaprenyl diphosphate [lipid particle] + isopentenyl diphosphate [lipid particle]. cis-prenyltransferase step 15 (reversible) (No2), encoded by A0A1G4ML80_LACFM.
- 0.0075075 prot_A0A1G4ML80 [cytoplasm] + pmet_r_0295 [lipid particle] → diphosphate [lipid particle] + octadecaprenyl diphosphate [lipid particle]. cis-prenyltransferase step 15 (No2), encoded by A0A1G4ML80_LACFM.
- 0.0075075 prot_A0A1G4ML80 [cytoplasm] + pmet_r_0294 [lipid particle] → diphosphate [lipid particle] + heptadecaprenyl diphosphate [lipid particle]. cis-prenyltransferase step 14 (No2), encoded by A0A1G4ML80_LACFM.
- 0.0075075 prot_A0A1G4ML80 [cytoplasm] + pmet_r_0293 [lipid particle] → diphosphate [lipid particle] + hexadecaprenyl diphosphate [lipid particle]. cis-prenyltransferase step 13 (No2), encoded by A0A1G4ML80_LACFM.
- 0.0075075 prot_A0A1G4ML80 [cytoplasm] + pmet_r_0292 [lipid particle] → diphosphate [lipid particle] + pentadecaprenyl diphosphate [lipid particle]. cis-prenyltransferase step 12 (No2), encoded by A0A1G4ML80_LACFM.
- 0.0075075 prot_A0A1G4ML80 [cytoplasm] + pmet_r_0291 [lipid particle] → diphosphate [lipid particle] + tetradecaprenyl diphosphate [lipid particle]. cis-prenyltransferase step 11 (No2), encoded by A0A1G4ML80_LACFM.
- 0.0075075 prot_A0A1G4ML80 [cytoplasm] + pmet_r_0290 [lipid particle] → diphosphate [lipid particle] + tridecaprenyl diphosphate [lipid particle]. cis-prenyltransferase step 10 (No2), encoded by A0A1G4ML80_LACFM.
- 0.0075075 prot_A0A1G4ML80 [cytoplasm] + pmet_r_0289 [lipid particle] → diphosphate [lipid particle] + dodecaprenyl diphosphate [lipid particle]. cis-prenyltransferase step 09 (No2), encoded by A0A1G4ML80_LACFM.
- 0.0075075 prot_A0A1G4ML80 [cytoplasm] + pmet_r_0288 [lipid particle] → diphosphate [lipid particle] + undecaprenyl diphosphate [lipid particle]. cis-prenyltransferase step 08 (No2), encoded by A0A1G4ML80_LACFM.
- 0.0075075 prot_A0A1G4ML80 [cytoplasm] + pmet_r_0287 [lipid particle] → decaprenyl diphosphate [lipid particle] + diphosphate [lipid particle]. cis-prenyltransferase step 07 (No2), encoded by A0A1G4ML80_LACFM.
- 0.0075075 prot_A0A1G4ML80 [cytoplasm] + pmet_r_0286 [lipid particle] → diphosphate [lipid particle] + nonaprenyl diphosphate [lipid particle]. cis-prenyltransferase step 06 (No2), encoded by A0A1G4ML80_LACFM.
- 0.0075075 prot_A0A1G4ML80 [cytoplasm] + pmet_r_0285 [lipid particle] → diphosphate [lipid particle] + octaprenyl diphosphate [lipid particle]. cis-prenyltransferase step 05 (No2), encoded by A0A1G4ML80_LACFM.
- 0.0075075 prot_A0A1G4ML80 [cytoplasm] + pmet_r_0284 [lipid particle] → diphosphate [lipid particle] + heptaprenyl diphosphate [lipid particle]. cis-prenyltransferase step 04 (No2), encoded by A0A1G4ML80_LACFM.
- 0.0075075 prot_A0A1G4ML80 [cytoplasm] + pmet_r_0283 [lipid particle] → diphosphate [lipid particle] + hexaprenyl diphosphate [lipid particle]. cis-prenyltransferase step 03 (No2), encoded by A0A1G4ML80_LACFM.
- 0.00081699 prot_A0A1G4ML80 [cytoplasm] + pmet_r_0282 [lipid particle] → diphosphate [lipid particle] + pentaprenyl diphosphate [lipid particle]. cis-prenyltransferase step 02 (No2), encoded by A0A1G4ML80_LACFM.
- pmet_r_0281 [lipid particle] + 8.4175e-05 prot_A0A1G4ML80 [cytoplasm] → diphosphate [lipid particle] + geranylgeranyl diphosphate [lipid particle]. cis-prenyltransferase step 01 (No2), encoded by A0A1G4ML80_LACFM.